# D-Amino acid metabolism - Aspergillus clavatus
KEGG pathway act00470
Organism: Aspergillus clavatus (Eukaryotes > Fungi > Ascomycetes > Eurotiomycetes)
The steps and any description are KEGG's general ones. This genome's genes are matched to them by orthology.
Class: Metabolism > Metabolism of other amino acids

Reactions:
  cis-4-Hydroxy-D-proline => 1-Pyrroline-4-hydroxy-2-carboxylate. cis-4-Hydroxy-D-proline + Oxygen <=> 1-Pyrroline-4-hydroxy-2-carboxylate + Hydrogen peroxide (R04221, EC 1.4.3.3). Catalysed by D-amino-acid oxidase: ACLA_014370, ACLA_016940.
  D-Arginine => D-Ornithine. D-Arginine + H2O <=> D-Ornithine + Urea (R02458, EC 3.5.3.10). Catalysed by guanidinobutyrase / D-arginase: ACLA_016160, ACLA_067160, ACLA_068590, ACLA_093520.
  D-Ornithine => 5-Amino-2-oxopentanoic acid. D-Ornithine + H2O + Oxygen <=> 5-Amino-2-oxopentanoic acid + Ammonia + Hydrogen peroxide (R02457, EC 1.4.3.3). Catalysed by D-amino-acid oxidase: ACLA_014370, ACLA_016940.
  D-Arginine => 5-Guanidino-2-oxopentanoate. D-Arginine + H2O + Oxygen <=> 5-Guanidino-2-oxopentanoate + Ammonia + Hydrogen peroxide (R02923, EC 1.4.3.3). Catalysed by D-amino-acid oxidase: ACLA_014370, ACLA_016940.
  D-Serine <=> Pyruvate. D-Serine <=> Pyruvate + Ammonia (R00221, EC 4.3.1.18). Catalysed by D-serine ammonia-lyase: ACLA_054730.
  D-Proline => 1-Pyrroline-2-carboxylate. D-Proline + Oxygen <=> 1-Pyrroline-2-carboxylate + Hydrogen peroxide (R02894, EC 1.4.3.3). Catalysed by D-amino-acid oxidase: ACLA_014370, ACLA_016940.
